MapMan bin: External stimuli response > toxic compounds > arsenic > vacuolar sequestration > glutathione S-conjugate transporter
Species: Sequoiadendron giganteum
Database: MapMan bin assignment (PLAZA 5.0)
Identifier: 26.7.2.4.1
Parent bin: External stimuli response > toxic compounds > arsenic > vacuolar sequestration

Genes assigned to this bin (1):
- SEGI_27401
